Glycerophospholipid metabolism in Citricoccus muralis

Class: Membrane lipid metabolism. Proteins placed by automatic annotation (unreviewed entries).

Member: glycerol-3-phosphate dehydrogenase [NAD(P)(+)] (EC 1.1.1.94); glycerol-3-phosphate dehydrogenase (NAD(+)) (EC 1.1.1.8). Genes: gpsA (C8E99_0516, A0A3D9L8U7)
  sn-glycerol 3-phosphate + NAD(+) = dihydroxyacetone phosphate + NADH + H(+) [RHEA:11092]
  sn-glycerol 3-phosphate + NADP(+) = dihydroxyacetone phosphate + NADPH + H(+) [RHEA:11096]
